MapMan bin: Coenzyme metabolism > iron-sulfur cluster assembly machinery > mitochondrial ISC system > assembly phase > glutaredoxin maturation factor (GRXS15)
Species: Physcomitrium patens
Database: MapMan bin assignment (MapMan store resource 542)
Identifier: 7.11.2.1.7
Parent bin: Coenzyme metabolism > iron-sulfur cluster assembly machinery > mitochondrial ISC system > assembly phase

Genes assigned to this bin (2):
- pp3c3_2430v3.1
- pp3c26_14030v3.1
